# RNA biosynthesis > transcriptional regulation > transcriptional repression > LEUNIG-SEUSS repressor complex > adapter component SEU/SLK

Organism: Selaginella moellendorffii
Source: MapMan bin assignment (PLAZA 5.0)

Genes assigned to this bin (3):
- SMO118G0058
- SMO358G0185
- SMO367G0643

Identifier: 15.5.51.6.2
Parent bin: RNA biosynthesis > transcriptional regulation > transcriptional repression > LEUNIG-SEUSS repressor complex
